Putrescine biosynthesis II

Organism: Oryza brachyantha
Source: Plant Reactome R-OBR-1119304; GO: obsolete putrescine biosynthetic process from arginine (GO:0033388)

Inferred computationally, by protein orthology, from the curated rice pathway; names of forms and residue numbers follow that pathway's proteins.

Parent pathway: Amine and polyamine biosynthesis

Steps in order:

(1) Arginine decarboxylase
Inputs: L-Arg
Outputs: CO2 + AGM
Location: cytosol
Catalyst: arginine decarboxylase, arginine decarboxylase activity (EC 4.1.1.19)
Where:
  L-Arg = L-argininium(1+)
  AGM = agmatinium(2+)
  arginine decarboxylase = any of OB06G11890, LOC102700677
Followed by: step 2

(2) Agmatine deiminase
Inputs: AGM + H2O
Outputs: NH3 + N-Carbamoylputrescine
Location: cytosol
Catalyst: LOC102716120, agmatine deiminase activity (EC 3.5.3.12)
Followed by: step 3

(3) N-carbamoylputrescine amidase
Inputs: N-Carbamoylputrescine + H2O
Outputs: Putrescine + CO2 + NH3
Location: cytosol
Catalyst: LOC102705461, N-carbamoylputrescine amidase activity (EC 3.5.1.53)
Where:
  Putrescine = 1,4-butanediammonium
Leads on, in another pathway, to: Spermidine synthase (in Spermidine biosynthesis)

Genes (4): LOC102700677, LOC102705461, LOC102716120, OB06G11890